Gut microbiome atlas model msp_0976: genome-scale metabolic model of unclassified Clostridiales 5 (metagenomic species pangenome msp_0976)
An automatically built model of a metagenomic species pangenome from the Human Gut Microbiome Atlas. It has no gene rules.

The model has 1306 reactions, 1305 metabolites and 0 genes. Metabolites by compartment: cytosol 1165, boundary 139, extracellularC 1.
The model file names no subsystems; reactions are grouped by the subsystem or pathway that their identifiers have in BiGG, VMH, KEGG or MetaCyc, so a group may be only a fragment of its pathway.

Subsystems (reactions, genes):
- Reactions with no subsystem: 351, 0
- Transport: 150, 0
- Exchange and demand reactions: 130, 0
- Purine metabolism: 58, 0
- Pyrimidine metabolism: 48, 0
- Fatty acid biosynthesis: 33, 0
- Porphyrin and chlorophyll metabolism: 31, 0
- Cysteine and methionine metabolism: 25, 0
- Arginine and proline metabolism: 21, 0
- Aminoacyl-tRNA biosynthesis: 18, 0
- Alanine, aspartate and glutamate metabolism: 16, 0
- Glycolysis / Gluconeogenesis: 16, 0
- Glycine, serine and threonine metabolism: 15, 0
- Terpenoid backbone biosynthesis: 15, 0
- Nicotinate and nicotinamide metabolism: 14, 0
- Phenylalanine, tyrosine and tryptophan biosynthesis: 14, 0
- Starch and sucrose metabolism: 13, 0
- Pentose and glucuronate interconversions: 13, 0
- Lysine biosynthesis: 12, 0
- Drug metabolism - other enzymes: 12, 0
- Pyruvate metabolism: 11, 0
- One carbon pool by folate: 11, 0
- Pentose phosphate pathway: 11, 0
- Amino sugar and nucleotide sugar metabolism: 10, 0
- Glycerophospholipid metabolism: 10, 0
- Glycerolipid metabolism: 10, 0
- Valine, leucine and isoleucine degradation: 10, 0
- Citrate cycle (TCA cycle): 9, 0
- Galactose metabolism: 9, 0
- Thiamine metabolism: 9, 0
- Histidine metabolism: 9, 0
- Glyoxylate and dicarboxylate metabolism: 8, 0
- Propanoate metabolism: 8, 0
- Peptidoglycan biosynthesis: 8, 0
- Pantothenate and CoA biosynthesis: 7, 0
- Benzoate degradation: 7, 0
- Tryptophan metabolism: 6, 0
- Fructose and mannose metabolism: 6, 0
- Vitamin B6 metabolism: 5, 0
- Phenylalanine metabolism: 5, 0
- Sphingolipid metabolism: 5, 0
- Butanoate metabolism: 5, 0
- Cyanoamino acid metabolism: 5, 0
- Glutathione metabolism: 4, 0
- Nitrogen metabolism: 4, 0
- Ubiquinone and other terpenoid-quinone biosynthesis: 4, 0
- Methane metabolism: 4, 0
- Fatty Acid Degradation: 4, 0
- Primary bile acid biosynthesis: 4, 0
- Riboflavin metabolism: 3, 0
- D-Glutamine and D-glutamate metabolism: 3, 0
- Streptomycin biosynthesis: 3, 0
- D-Alanine metabolism: 3, 0
- Folate biosynthesis: 3, 0
- Aminobenzoate degradation: 3, 0
- Chloroalkane and chloroalkene degradation: 3, 0
- Styrene degradation: 3, 0
- alpha-Linolenic acid metabolism: 3, 0
- Taurine and hypotaurine metabolism: 2, 0
- Synthesis and degradation of ketone bodies: 2, 0
- Carbon fixation in photosynthetic organisms: 2, 0
- Inositol phosphate metabolism: 2, 0
- L-idonate degradation: 2, 0
- Ascorbate and aldarate metabolism: 2, 0
- Biotin metabolism: 2, 0
- Lysine degradation: 2, 0
- Caprolactam degradation: 2, 0
- Steroid biosynthesis: 2, 0
- Atrazine degradation: 2, 0
- Limonene and pinene degradation: 2, 0
- Ether lipid metabolism: 2, 0
- Lipoic acid metabolism: 2, 0
- (aminomethyl)phosphonate degradation: 1, 0
- pyruvate fermentation to acetate and lactate I: 1, 0
- superoxide radicals degradation: 1, 0
- S-methyl-5-thio-alpha-D-ribose 1-phosphate degradation II: 1, 0
- Sulfur metabolism: 1, 0
- beta-Alanine metabolism: 1, 0
- beta-alanine biosynthesis II: 1, 0
- Valine, leucine and isoleucine biosynthesis: 1, 0
- Toluene degradation: 1, 0
- D-arabinose degradation II: 1, 0
- sedoheptulose bisphosphate bypass: 1, 0
- L-lysine biosynthesis I: 1, 0
- Tyrosine metabolism: 1, 0
- Furfural degradation: 1, 0
- superpathway of seleno-compound metabolism: 1, 0
- D-Arginine and D-ornithine metabolism: 1, 0
- lactose degradation II: 1, 0
- Phenylpropanoid biosynthesis: 1, 0
- poly(ribitol phosphate) wall teichoic acid biosynthesis I (B. subtilis): 1, 0
- Biosynthesis of ansamycins: 1, 0
- Metabolism of xenobiotics by cytochrome P450: 1, 0
- long-chain fatty acid activation: 1, 0
- N-Glycan biosynthesis: 1, 0
- Glycosphingolipid biosynthesis - ganglio series: 1, 0
- Penicillin and cephalosporin biosynthesis: 1, 0
- vancomycin resistance I: 1, 0
- Biosynthesis of unsaturated fatty acids: 1, 0
- enterobacterial common antigen biosynthesis: 1, 0
- superpathway of cytosolic glycolysis (plants), pyruvate dehydrogenase and TCA cycle: 1, 0
- superpathway of fatty acid biosynthesis II (plant): 1, 0
- spermine and spermidine degradation I: 1, 0
- superpathway of phospholipid biosynthesis I (bacteria): 1, 0
- Flavone and flavonol biosynthesis: 1, 0
- Retinol metabolism: 1, 0
- Phosphonate and phosphinate metabolism: 1, 0
- ketogluconate metabolism: 1, 0
- ATP biosynthesis: 1, 0
- L-leucine degradation I: 1, 0

Biomass reaction Biomass_Bacteria: 54.613 H2O + 59.98 ATP + 0.001787 NAD + 4.5e-05 NADH + 0.000335 NADPH + 0.000112 NADP + 0.000168 CoA + 0.01128 NH3 + 0.000223 FAD + 0.000223 Pyridoxal phosphate + 0.000223 S-Adenosyl-L-methionine + 0.000279 Acetyl-CoA + 0.2557 L-Glutamate + 0.000223 Heme + 0.003008 Mn2+ + 0.5953 Glycine + 0.003008 Zn2+ + 0.4991 L-Alanine + 0.2091 GTP + 0.3334 L-Lysine + 0.2342 L-Aspartate + 0.000223 GSH + 0.00376 Sulfate + 0.2874 L-Arginine + 0.1298 CTP + 0.2557 L-Glutamine + 0.2097 L-Serine + 0.000223 TPP + 0.003008 Cu2+ + 0.1493 L-Methionine + 0.1401 UTP + 0.004512 Ca2+ + 0.05523 L-Tryptophan + 0.18 L-Phenylalanine + 0.134 L-Tyrosine + 3.1e-05 Malonyl-CoA + 9.8e-05 Succinyl-CoA + 0.08899 L-Cysteine + 0.000223 Tetrahydrofolate + 0.004512 Cl- + 0.4378 L-Leucine + 0.02481 dATP + 0.03327 Putrescine + 0.0921 L-Histidine + 0.000223 5-10-Methylenetetrahydrofolate + 0.2148 L-Proline + 0.2342 L-Asparagine + 0.003008 Co2+ + 0.4119 L-Valine + 0.2465 L-Threonine + 0.000223 10-Formyltetrahydrofolate + 0.000223 Chorismate + 0.000223 Riboflavin + 0.02561 dGTP + 0.007519 Mg + 0.006744 Spermidine + 0.2823 L-Isoleucine + 0.000223 5-Methyltetrahydrofolate + 0.02561 dCTP + 0.02481 TTP + 0.000223 Siroheme + 5.5e-05 Bactoprenyl diphosphate + 0.006767 Fe2+ + 0.006767 fe3 + 0.001345 two linked disacharide tripeptide murein units (uncrosslinked, middle of chain) + 0.000605 two disacharide linked murein units, tripeptide crosslinked tetrapeptide (A2pm->D-ala) (middle of chain) + 0.005381 two linked disacharide tetrapeptide murein units (uncrosslinked, middle of chain) + 0.005448 two disacharide linked murein units, tetrapeptide corsslinked tetrapeptide (A2pm->D-ala) (middle of chain) + 0.000673 three disacharide linked murein units (tetrapeptide crosslinked tetrapeptide (A2pm->D-ala) & tetrapeptide corsslinked tetrapeptide (A2pm->D-ala)) (middle of chain) => 59.81 ADP + 58.8062 Phosphate + 0.7498 PPi + 59.81 H+ + Biomass